# Wnt signaling pathway - Macrotis lagotis (bilby)
KEGG pathway mlao04310
Organism: Macrotis lagotis (bilby) (Eukaryotes > Animals > Mammals > other Metatheria)
Projected from a reference pathway through KEGG orthologs, so not all of it need apply to this organism.
Only part of this genome's gene assignments is listed here.
Class: Environmental Information Processing > Signal transduction

[Interactions and regulation (reference wiring, genes placed by orthology)]
- RSPO1 group (RSPO1, RSPO2, RSPO3, RSPO4) is linked to LGR4/LGR5/LGR6 (relation type not given).
- RSPO1 group inhibits RNF43 and ZNRF3.
- ZNRF3 inhibits FZD2 group (FZD2, FZD3, FZD4, FZD5, FZD8, FZD6, FZD9, FZD10, 141494042 [FZD1_7], 141494043 [FZD1_7]).
- FZD2 group acts indirectly on DVL3/DVL1/DVL2.
- DVL3/DVL1/DVL2 inhibits GSK3B.
- DVL3/DVL1/DVL2 binds CSNK2A2/CSNK2A1/CSNK2B.
- GSK3B inhibits CTNNB1 by phosphorylation.
- CTNNB1 activates TCF7/TCF7L2/LEF1.
- TCF7/TCF7L2/LEF1 induces expression of MYC, JUN, FOSL1, CCND1/CCND2/CCND3 and PPARD.
- RNF43 inhibits FZD2 group.
- PORCN activates WNT2B group (WNT2B, WNT2, WNT4, WNT5B, WNT6, WNT7A, WNT9A, WNT9B, WNT10A, WNT10B, WNT11, WNT1).
- WNT2B group activates FZD2 group and LRP5/141493356 [LRP5_6].
- LRP5/141493356 [LRP5_6] binds FZD2 group.
- NOTUM inhibits WNT2B group.
- SFRP1 group (SFRP1, SFRP2, FRZB, SFRP4) inhibits WNT2B group and FZD2 group.
- PRKACA/PRKACB/141500013 [PKA] binds PSEN1.
- PRKACA/PRKACB/141500013 [PKA] inhibits GSK3B.
- PRKACA/PRKACB/141500013 [PKA] phosphorylates CTNNB1.
- PSEN1 activates CTNNB1.
- CSNK1A1/141497645 [CSNK1A] binds AXIN1/AXIN2 and CTNNB1.
- AXIN1/AXIN2 binds CSNK1E, DVL3/DVL1/DVL2, GSK3B, APC/APC2 and CTNNB1.
- APC/APC2 binds CTNNB1 and DVL3/DVL1/DVL2.
- LZTS2 inhibits CTNNB1.
- MAP3K7 phosphorylates NLK.
- NLK inhibits TCF7/TCF7L2/LEF1 by phosphorylation.
- CHD8 inhibits CTNNB1.
- RUVBL1 binds TCF7/TCF7L2/LEF1 and CTNNB1.
- SMAD4 activates TCF7/TCF7L2/LEF1.
- CREBBP/EP300 binds TCF7/TCF7L2/LEF1.
- WIF1 inhibits WNT2B group.
- DKK4/DKK2 inhibits LRP5/141493356 [LRP5_6].
- SOST inhibits LRP5/141493356 [LRP5_6].
- BAMBI activates LRP5/141493356 [LRP5_6] and FZD2 group by binding.
- BAMBI activates DVL3/DVL1/DVL2.
- APCDD1 inhibits WNT2B group and LRP5/141493356 [LRP5_6].
- NKD2/NKD1 activates DVL3/DVL1/DVL2.
- NKD2/NKD1 inhibits DVL3/DVL1/DVL2.
- DVL3/DVL1/DVL2 acts indirectly on RAC1/RAC2/RAC3.
- DVL3/DVL1/DVL2 binds VANGL1/VANGL2 and PRICKLE2/PRICKLE3.
- PRICKLE2/PRICKLE3 binds VANGL1/VANGL2.
- RAC1/RAC2/RAC3 activates MAPK9/MAPK10/MAPK8.
- TP53 acts indirectly on SIAH1.
- SIAH1 binds CTNNB1.
- APC/APC2 binds SKP1.
- SKP1 binds TBL1XR1/TBL1X.
- TBL1XR1/TBL1X binds APC/APC2.
- TBL1XR1/TBL1X ubiquitinates CTNNB1.
- FBXW11/BTRC ubiquitinates CTNNB1.
- FBXW11/BTRC binds SKP1.
- SKP1 binds CUL1.
- CUL1 binds RBX1.
- CTNNBIP1 inhibits CTNNB1.
- SOX17/141499971 [SOX17] inhibits TCF7/TCF7L2/LEF1.
- CTBP1/CTBP2 inhibits TCF7/TCF7L2/LEF1.
- 141495403 [GRO] inhibits TCF7/TCF7L2/LEF1.
- CTNND2 inhibits TCF7/TCF7L2/LEF1.
- RHOA acts indirectly on MAPK9/MAPK10/MAPK8.
- RHOA dissociates from DAAM1/DAAM2.
- RHOA activates ROCK2.
- DAAM1/DAAM2 binds DVL3/DVL1/DVL2.
- WNT11 activates FZD2 group.
- FZD2 group binds GPC4, ROR1/ROR2 and RYK.
- INVS binds DVL3/DVL1/DVL2.
- WNT5B activates FZD2 group.
- FZD2 group acts indirectly on PLCB4 group (PLCB4, PLCB1, PLCB3, PLCB2).
- PLCB4 group is linked to CAMK2B group (CAMK2B, CAMK2A, CAMK2D, CAMK2G), PPP3CC group (PPP3CC, PPP3CA, PPP3CB, PPP3R1) and PRKCA/PRKCB/PRKCG via Calcium cation.
- PPP3CC group dephosphorylates NFATC1 group (NFATC1, NFATC2, NFATC3, NFATC4).

[Genes]
- PORCN (141502262): O-palmitoleoyl transferase [K00181; EC 2.3.1.250]
- WNT2B (141488405): wingless-type MMTV integration site family, member 2 [K00182]
- WNT2 (141493855): wingless-type MMTV integration site family, member 2 [K00182]
- WNT4 (141509017): wingless-type MMTV integration site family, member 4 [K00408]
- WNT5B (141493523): wingless-type MMTV integration site family, member 5 [K00444]
- WNT6 (141491690): wingless-type MMTV integration site family, member 6 [K00445]
- WNT7A (141496147): wingless-type MMTV integration site family, member 7 [K00572]
- WNT9A (141495904): wingless-type MMTV integration site family, member 9 [K01064]
- WNT9B (141511394): wingless-type MMTV integration site family, member 9 [K01064]
- WNT10A (141491689): wingless-type MMTV integration site family, member 10 [K01357]
- WNT10B (141511645): wingless-type MMTV integration site family, member 10 [K01357]
- WNT11 (141508368): wingless-type MMTV integration site family, member 11 [K01384]
- WIF1 (141511708): WNT inhibitory factor 1 [K01691]
- APC (141497764): adenomatosis polyposis coli protein [K02085]
- APC2 (141500966): adenomatosis polyposis coli protein [K02085]
- CTNNB1 (141494556): catenin beta 1 [K02105]
- AXIN1 (141495552): axin 1 [K02157]
- DKK4 (141504199): dickkopf 1/2/4 [K02165]
- DKK2 (141517580): dickkopf 1/2/4 [K02165]
- SFRP1 (141504181): secreted frizzled-related protein 1 [K02166]
- SFRP2 (141516207): secreted frizzled-related protein 2 [K02176]
- SFRP4 (141496636): secreted frizzled-related protein 4 [K02185]
- FZD2 (141513960): frizzled 2 [K02235]
- FZD3 (141504286): frizzled 3 [K02329]
- DVL3 (141489030): segment polarity protein dishevelled [K02353]
- DVL1 (141509313): segment polarity protein dishevelled [K02353]
- DVL2 (141514538): segment polarity protein dishevelled [K02353]
- FZD4 (141508439): frizzled 4 [K02354]
- FZD5 (141491011): frizzled 5/8 [K02375]
- FZD8 (141492647): frizzled 5/8 [K02375]
- FZD6 (141497994): frizzled 6 [K02376]
- 141494042: LOW QUALITY PROTEIN: frizzled-1-like [K02432]
- 141494043: LOW QUALITY PROTEIN: frizzled-1-like [K02432]
- TCF7 (141506624): transcription factor 7 [K02620]
- PRKCA (141514180): classical protein kinase C alpha type [K02677; EC 2.7.11.13]
- FZD9 (141488937): frizzled 9/10 [K02842]
- FZD10 (141497755): frizzled 9/10 [K02842]
- 141493356: low density lipoprotein receptor-related protein 5/6 [K03068]
- LRP5 (141518667): low density lipoprotein receptor-related protein 5/6 [K03068]
- GSK3B (141507171): glycogen synthase kinase 3 beta [K03083; EC 2.7.11.26]
- SKP1 (141506627): S-phase kinase-associated protein 1 [K03094]
- CSNK2A2 (141496387): casein kinase II subunit alpha [K03097; EC 2.7.11.1]
- CSNK2A1 (141505723): casein kinase II subunit alpha [K03097; EC 2.7.11.1]
- CSNK2B (141523494): casein kinase II subunit beta [K03115]
- WNT1 (141511644): wingless-type MMTV integration site family, member 1 [K03209]
- NKD2 (141501267): naked cuticle [K03213]
- NKD1 (141505485): naked cuticle [K03213]
- CUL1 (141492791): cullin 1 [K03347]
- FBXW11 (141506027): F-box and WD-40 domain protein 1/11 [K03362]
- BTRC (141521370): F-box and WD-40 domain protein 1/11 [K03362]
- RBX1 (141515442): E3 ubiquitin-protein ligase RBX1 [K03868; EC 2.3.2.32]
- LGR5 (141514954): leucine-rich repeat-containing G protein-coupled receptor 5 [K04308]
- LGR4 (141518411): leucine-rich repeat-containing G protein-coupled receptor 4 [K04309]
- 141500013: protein kinase A [K04345; EC 2.7.11.11]
- PRKACA (141500440): protein kinase A [K04345; EC 2.7.11.11]
- PRKACB (141512685): protein kinase A [K04345; EC 2.7.11.11]
- PPP3CC (141504253): serine/threonine-protein phosphatase 2B catalytic subunit [K04348; EC 3.1.3.16]
- PPP3CA (141517271): serine/threonine-protein phosphatase 2B catalytic subunit [K04348; EC 3.1.3.16]
- PPP3CB (141520903): serine/threonine-protein phosphatase 2B catalytic subunit [K04348; EC 3.1.3.16]
- MYC (141498733): Myc proto-oncogene protein [K04377]
- AXIN2 (141514173): axin 2 [K04385]
- RAC1 (141498518): Ras-related C3 botulinum toxin substrate 1 [K04392]
- MAP3K7 (141487696): mitogen-activated protein kinase kinase kinase 7 [K04427; EC 2.7.11.25]
- MAPK9 (141505911): mitogen-activated protein kinase 8/9/10 (c-Jun N-terminal kinase) [K04440; EC 2.7.11.24]
- MAPK10 (141517534): mitogen-activated protein kinase 8/9/10 (c-Jun N-terminal kinase) [K04440; EC 2.7.11.24]
- MAPK8 (141521017): mitogen-activated protein kinase 8/9/10 (c-Jun N-terminal kinase) [K04440; EC 2.7.11.24]
- NFATC1 (141500700): nuclear factor of activated T-cells, cytoplasmic 1 [K04446]
- JUN (141512408): transcription factor AP-1 [K04448]
- TP53 (141514581): tumor protein p53 [K04451]
- NLK (141488721): nemo like kinase [K04468; EC 2.7.11.24]
- TCF7L2 (141521273): transcription factor 7-like 2 [K04491]
- LEF1 (141517576): lymphoid enhancer-binding factor 1 [K04492]
- CTNNBIP1 (141509176): beta-catenin-interacting protein 1 (inhibitor of beta-catenin and Tcf-4) [K04493]
- CHD8 (141521915): chromodomain helicase DNA binding protein 8 [K04494; EC 5.6.2.-]
- SOX17 (141499834): transcription factor SOX17 (SOX group F) [K04495]
- 141499971: transcription factor SOX17 (SOX group F) [K04495]
- CTBP1 (141518180): C-terminal binding protein [K04496; EC 1.1.1.428]
- CTBP2 (141520583): C-terminal binding protein [K04496; EC 1.1.1.428]
- 141495403: transducin-like enhancer protein 4 isoform X1 [K04497]
- CREBBP (141495488): E1A/CREB-binding protein [K04498; EC 2.3.1.48]
- EP300 (141515443): E1A/CREB-binding protein [K04498; EC 2.3.1.48]
- RUVBL1 (141496180): RuvB-like protein 1 [K04499; EC 5.6.2.4]
- SMAD4 (141501388): mothers against decapentaplegic homolog 4 [K04501]
- FOSL1 (141518753): fos-like antigen 1 [K04502]
- CCND1 (141518657): G1/S-specific cyclin-D1 [K04503]
- PPARD (141523350): peroxisome proliferator-activated receptor delta [K04504]
- PSEN1 (141522382): presenilin 1 [K04505; EC 3.4.23.-]
- SIAH1 (141505510): E3 ubiquitin-protein ligase SIAH1 [K04506; EC 2.3.2.27]
- TBL1XR1 (141490739): transducin (beta)-like 1 [K04508]
- TBL1X (141506648): transducin (beta)-like 1 [K04508]
- VANGL1 (141488443): vang-like [K04510]
- VANGL2 (141513348): vang-like [K04510]
- PRICKLE2 (141496340): prickle [K04511]
- PRICKLE3 (141503080): prickle [K04511]
- DAAM1 (141522455): dishevelled associated activator of morphogenesis [K04512]
- DAAM2 (141523577): dishevelled associated activator of morphogenesis [K04512]
- RHOA (141495984): Ras homolog gene family, member A [K04513]
- CAMK2B (141504792): calcium/calmodulin-dependent protein kinase (CaM kinase) II [K04515; EC 2.7.11.17]
- CAMK2A (141506144): calcium/calmodulin-dependent protein kinase (CaM kinase) II [K04515; EC 2.7.11.17]
- CAMK2D (141517545): calcium/calmodulin-dependent protein kinase (CaM kinase) II [K04515; EC 2.7.11.17]
- CAMK2G (141520916): calcium/calmodulin-dependent protein kinase (CaM kinase) II [K04515; EC 2.7.11.17]
- CELSR1 (141512287): cadherin EGF LAG seven-pass G-type receptor 1 [K04600]
- CELSR2 (141488342): cadherin EGF LAG seven-pass G-type receptor 2 [K04601]
- CELSR3 (141496524): cadherin EGF LAG seven-pass G-type receptor 3 [K04602]
- ROR1 (141511478): receptor tyrosine kinase-like orphan receptor 1 [K05122; EC 2.7.10.1]
- ROR2 (141502782): receptor tyrosine kinase-like orphan receptor 2 [K05123; EC 2.7.10.1]
- RYK (141507289): RYK receptor-like tyrosine kinase [K05128; EC 2.7.10.1]
- PLCB4 (141504452): phosphatidylinositol phospholipase C, beta [K05858; EC 3.1.4.11]
- PLCB1 (141504455): phosphatidylinositol phospholipase C, beta [K05858; EC 3.1.4.11]
- PLCB3 (141518832): phosphatidylinositol phospholipase C, beta [K05858; EC 3.1.4.11]
- PLCB2 (141522028): phosphatidylinositol phospholipase C, beta [K05858; EC 3.1.4.11]
- PPP3R1 (141502669): serine/threonine-protein phosphatase 2B regulatory subunit [K06268]
- RAC2 (141515365): Ras-related C3 botulinum toxin substrate 2 [K07860]
- RAC3 (141514228): Ras-related C3 botulinum toxin substrate 3 [K07861]
- GPC4 (141502220): glypican 4 [K08110]
- LGR6 (141512975): leucine-rich repeat-containing G protein-coupled receptor 6 [K08399]
- 141497645: casein kinase 1, alpha [K08957; EC 2.7.11.1]
- CSNK1A1 (141506155): casein kinase 1, alpha [K08957; EC 2.7.11.1]
- CSNK1E (141515400): casein kinase 1, epsilon [K08960; EC 2.7.11.1]
- CCND2 (141493377): G1/S-specific cyclin-D2 [K10151]
- CCND3 (141523609): G1/S-specific cyclin-D3 [K10152]
- BAMBI (141492608): BMP and activin membrane-bound inhibitor [K10162]
- RNF43 (141513617): E3 ubiquitin-protein ligase RNF43 [K15694; EC 2.3.2.27]
- ZNRF3 (141501867): E3 ubiquitin-protein ligase ZNRF3 [K16273; EC 2.3.2.27]
- SOST (141511321): sclerostin [K16834]
- NFATC2 (141504888): nuclear factor of activated T-cells, cytoplasmic 2 [K17332]
- NFATC3 (141499219): nuclear factor of activated T-cells, cytoplasmic 3 [K17333]
- NFATC4 (141521831): nuclear factor of activated T-cells, cytoplasmic 4 [K17334]
- ROCK2 (141502757): Rho-associated protein kinase 2 [K17388; EC 2.7.11.39]
- RSPO1 (141508721): R-spondin 1 [K19471]
- INVS (141495430): inversin [K19626]
- PRKCB (141495469): classical protein kinase C beta type [K19662; EC 2.7.11.13]
- PRKCG (141509944): classical protein kinase C gamma type [K19663; EC 2.7.11.13]
- NOTUM (141511443): O-palmitoleoyl-L-serine hydrolase [K19882; EC 3.1.1.98]
- ANKRD6 (141487690): ankyrin repeat domain-containing protein 6 [K21435]
- CCN4 (141499776): CCN family member 4 [K22471]
- RSPO2 (141498144): R-spondin 2 [K23097]
- RSPO3 (141487939): R-spondin 3 [K23098]
- RSPO4 (141498049): R-spondin 4 [K23099]
- CBY1 (141515407): protein chibby 1 [K23402]
- CTNND2 (141501426): catenin delta-2 [K23491]
- SMAD3 (141521673): mothers against decapentaplegic homolog 3 [K23605]
- FRZB (141507668): secreted frizzled-related protein 3 [K25481]
- CCDC88C (141522238): protein Daple [K25811]
- APCDD1 (141503048): protein APCDD1 [K25812]
- LZTS2 (141521383): leucine zipper putative tumor suppressor 2 [K26471]
- MCC (141499947): colorectal mutant cancer protein [K26734]
